Isopentenyl diphosphate biosynthesis via DXP pathway in Paraburkholderia tuberum

Class: Isoprenoid biosynthesis. Proteins placed by automatic annotation (unreviewed entries).

Sub-pathway: isopentenyl diphosphate from 1-deoxy-D-xylulose 5-phosphate
Step 1 of 6: 1-deoxy-D-xylulose-5-phosphate reductoisomerase (EC 1.1.1.267). Genes: dxr (SAMN05445850_0068, A0A1H0ZIU6)
  2-C-methyl-D-erythritol 4-phosphate + NADP(+) = 1-deoxy-D-xylulose 5-phosphate + NADPH + H(+) [RHEA:13717]
Step 2 of 6: 2-C-methyl-D-erythritol 4-phosphate cytidylyltransferase (EC 2.7.7.60). Genes: ispD (SAMN05445850_3297, A0A1H1H5V0)
  2-C-methyl-D-erythritol 4-phosphate + CTP + H(+) = 4-CDP-2-C-methyl-D-erythritol + diphosphate [RHEA:13429]
Step 3 of 6: 4-(cytidine 5'-diphospho)-2-C-methyl-D-erythritol kinase (EC 2.7.1.148). Genes: ispE (SAMN05445850_1954, A0A1H1EBH7)
  4-CDP-2-C-methyl-D-erythritol + ATP = 4-CDP-2-C-methyl-D-erythritol 2-phosphate + ADP + H(+) [RHEA:18437]
Step 4 of 6: 2-C-methyl-D-erythritol 2,4-cyclodiphosphate synthase (EC 4.6.1.12). Genes: ispF (SAMN05445850_3298, A0A1H1H5W8)
  4-CDP-2-C-methyl-D-erythritol 2-phosphate = 2-C-methyl-D-erythritol 2,4-cyclic diphosphate + CMP [RHEA:23864]
Step 5 of 6: (E)-4-hydroxy-3-methylbut-2-enyl-diphosphate synthase (flavodoxin) (EC 1.17.7.3). Genes: ispG (SAMN05445850_0195, A0A1H0ZU63)
  (2E)-4-hydroxy-3-methylbut-2-enyl diphosphate + oxidized [flavodoxin] + H2O + 2 H(+) = 2-C-methyl-D-erythritol 2,4-cyclic diphosphate + reduced [flavodoxin] [RHEA:43604]
Step 6 of 6: 4-hydroxy-3-methylbut-2-enyl diphosphate reductase (EC 1.17.7.4). Genes: ispH (SAMN05445850_0792, A0A1H1BAX4), ispH (SAMN05445850_5230, A0A1H1JMP4)
  dimethylallyl diphosphate + 2 oxidized [2Fe-2S]-[ferredoxin] + H2O = (2E)-4-hydroxy-3-methylbut-2-enyl diphosphate + 2 reduced [2Fe-2S]-[ferredoxin] + 2 H(+) [RHEA:24825]
  isopentenyl diphosphate + 2 oxidized [2Fe-2S]-[ferredoxin] + H2O = (2E)-4-hydroxy-3-methylbut-2-enyl diphosphate + 2 reduced [2Fe-2S]-[ferredoxin] + 2 H(+) [RHEA:24488]
